A KEGG organism pathway
Organism: Skermanella cutis (Prokaryotes > Bacteria > Alphaproteobacteria > Skermanella)
Derived from the reference map by orthology, which does not show that the pathway is active here.

Reactions
  2-Hydroxy-2,4-pentadienoate => 4-Hydroxy-2-oxopentanoate. 2-Hydroxy-2,4-pentadienoate + H2O <=> 4-Hydroxy-2-oxopentanoate (R02601, EC 4.2.1.80). Catalysed by 2-keto-4-pentenoate hydratase: IGS68_22350.
  2-(1,2-Epoxy-1,2-dihydrophenyl)acetyl-CoA <=> 2-Oxepin-2(3H)-ylideneacetyl-CoA (R09837, EC 5.3.3.18). Catalysed by 2-(1,2-epoxy-1,2-dihydrophenyl)acetyl-CoA isomerase: IGS68_00060.
  3-Oxo-5,6-dehydrosuberyl-CoA => 5-Carboxy-2-pentenoyl-CoA. 3-Oxo-5,6-dehydrosuberyl-CoA + CoA <=> 5-Carboxy-2-pentenoyl-CoA + Acetyl-CoA (R09839, EC 2.3.1.223). Catalysed by 2-(1,2-epoxy-1,2-dihydrophenyl)acetyl-CoA isomerase: IGS68_00060.
  5-Carboxy-2-pentenoyl-CoA => (3S)-3-Hydroxyadipyl-CoA. 5-Carboxy-2-pentenoyl-CoA + H2O <=> (3S)-3-Hydroxyadipyl-CoA (R06942, EC 4.2.1.17). Catalysed by enoyl-CoA hydratase: IGS68_27765.
  (3S)-3-Hydroxyadipyl-CoA => 3-Oxoadipyl-CoA. (3S)-3-Hydroxyadipyl-CoA + NAD+ <=> 3-Oxoadipyl-CoA + NADH + H+ (R06941, EC 1.1.1.157). Catalysed by 3-hydroxybutyryl-CoA dehydrogenase: IGS68_09470, IGS68_10625.
  Phenyllactate <=> Phenylpyruvate. Phenyllactate + NAD+ <=> Phenylpyruvate + NADH + H+ (R01370, EC 1.1.1.237). Catalysed by hydroxycarboxylate dehydrogenase B: IGS68_02365.
  Phenylpyruvate <=> L-Phenylalanine. L-Phenylalanine + 2-Oxoglutarate <=> Phenylpyruvate + L-Glutamate (R00694, EC 2.6.1.1, 2.6.1.9). Catalysed by aspartate aminotransferase: IGS68_06720; histidinol-phosphate aminotransferase: IGS68_10475, hisC (IGS68_12355).
  D-Phenylalanine => Phenylpyruvate. D-Phenylalanine + H2O + Quinone <=> Phenylpyruvate + Ammonia + Hydroquinone (R01374, EC 1.4.5.1). Catalysed by D-amino-acid dehydrogenase: IGS68_08765, IGS68_11120.
  Phenylpyruvate => 2-Hydroxyphenylacetate. Phenylpyruvate + Oxygen <=> 2-Hydroxyphenylacetate + CO2 (R01372, EC 1.13.11.27). Catalysed by 4-hydroxyphenylpyruvate dioxygenase: hppD (IGS68_17900).
  D-Phenylalanine <=> Phenylpyruvate. D-Phenylalanine + 2-Oxoglutarate <=> Phenylpyruvate + D-Glutamate (R01582, EC 2.6.1.21). Catalysed by D-alanine transaminase: IGS68_12565.
  2-Phenylacetamide => Phenylacetic acid. 2-Phenylacetamide + H2O <=> Phenylacetic acid + Ammonia (R02540, EC 3.5.1.4). Catalysed by amidase: IGS68_00320, IGS68_06545.
  L-Phenylalanine => 2-Phenylacetamide. L-Phenylalanine + Oxygen <=> 2-Phenylacetamide + CO2 (R00698, EC 1.11.1.21). Catalysed by catalase-peroxidase: katG (IGS68_15810).
  Phenethylamine <=> Phenylacetaldehyde. Phenethylamine + Oxygen + H2O <=> Phenylacetaldehyde + Ammonia + Hydrogen peroxide (R02613, EC 1.4.3.4). Catalysed by monoamine oxidase: IGS68_20570.
  L-Phenylalanine => L-Tyrosine. Tetrahydrobiopterin + L-Phenylalanine + Oxygen <=> Dihydrobiopterin + L-Tyrosine + H2O (R01795, EC 1.14.16.1). Catalysed by phenylalanine-4-hydroxylase: IGS68_12945.
  Phenyllactate <=> Phenylpyruvate. Phenyllactate + NADP+ <=> Phenylpyruvate + NADPH + H+ (R01371, EC 1.1.1.237). Catalysed by hydroxycarboxylate dehydrogenase B: IGS68_02365.

Name of this pathway: Phenylalanine metabolism - Skermanella cutis
KEGG pathway skt00360
Class: Metabolism > Amino acid metabolism
